Coenzyme A biosynthesis in Streptococcus parasanguinis ATCC 15912

Class: Cofactor biosynthesis. Proteins placed by automatic annotation (unreviewed entries).

Sub-pathway: CoA from (R)-pantothenate
Step 1 of 5: pantothenate kinase (EC 2.7.1.33). Genes: coaA (HMPREF0833_10660, F8DHR7)
  (R)-pantothenate + ATP = (R)-4'-phosphopantothenate + ADP + H(+) [RHEA:16373]
Step 4 of 5: pantetheine-phosphate adenylyltransferase (EC 2.7.7.3). Genes: coaD (HMPREF0833_10039, F8DEZ7)
  (R)-4'-phosphopantetheine + ATP + H(+) = 3'-dephospho-CoA + diphosphate [RHEA:19801]
Step 5 of 5: dephospho-CoA kinase (EC 2.7.1.24). Genes: coaE (HMPREF0833_10925, F8DJ55)
  3'-dephospho-CoA + ATP = ADP + CoA + H(+) [RHEA:18245]
